Aminoacyl-tRNA synthetases in Candidatus Rhabdochlamydia porcellionis 15C

Genome GCF_015356815.2 (Chlamydiota); 24 of 26 orthologous groups present.

- AlaS, Alanyl-tRNA synthetase (COG0013; EC 6.1.1.7): RHAB15C_RS05775 (WP_194845259.1, 875 aa)
- AsnS, Aspartyl/asparaginyl-tRNA synthetase (COG0017; EC 6.1.1.22): RHAB15C_RS05555 (WP_194844740.1, 461 aa)
- ArgS, Arginyl-tRNA synthetase (COG0018; EC 6.1.1.19): RHAB15C_RS00660 (WP_194845924.1, 581 aa)
- AspS, Aspartyl-tRNA synthetase (COG0173; EC 6.1.1.12): RHAB15C_RS00815 (WP_194845586.1, 596 aa)
- CysS, Cysteinyl-tRNA synthetase (COG0215; EC 6.1.1.16): RHAB15C_RS02055 (WP_246587594.1, 472 aa)
- GatA, Asp-tRNAAsn/Glu-tRNAGln amidotransferase A subunit or related amidase (COG0154; EC 6.3.5.7): RHAB15C_RS03925 (WP_194845431.1, 489 aa)
- GatB, Asp-tRNAAsn/Glu-tRNAGln amidotransferase B subunit (COG0064): RHAB15C_RS03930 (WP_194845430.1, 489 aa)
- GatC, Asp-tRNAAsn/Glu-tRNAGln amidotransferase C subunit (COG0721): RHAB15C_RS03920 (WP_194845432.1, 101 aa)
- GlyS, Glycyl-tRNA synthetase beta subunit (COG0751; EC 6.1.1.14): RHAB15C_RS05145 (WP_194844806.1, 986 aa)
- GlyQ, Glycyl-tRNA synthetase alpha subunit (COG0752; EC 6.1.1.14): RHAB15C_RS05145 (WP_194844806.1, 986 aa)
- GRS1, Glycyl-tRNA synthetase (COG0423; EC 6.1.1.14): RHAB15C_RS06820 (WP_194844635.1, 455 aa)
- HisS, Histidyl-tRNA synthetase (COG0124; EC 6.1.1.21): RHAB15C_RS00820 (WP_194845585.1, 430 aa)
- IleS, Isoleucyl-tRNA synthetase (COG0060; EC 6.1.1.5): RHAB15C_RS02220 (WP_194844898.1, 1033 aa)
- LeuS, Leucyl-tRNA synthetase (COG0495; EC 6.1.1.4): RHAB15C_RS03485 (WP_194845629.1, 844 aa)
- LysU, Lysyl-tRNA synthetase (class II) (COG1190; EC 6.1.1.6): RHAB15C_RS02075 (WP_194844949.1, 521 aa)
- MetG, Methionyl-tRNA synthetase (COG0143; EC 6.1.1.10): RHAB15C_RS04415 (WP_194845343.1, 674 aa)
- PheS, Phenylalanyl-tRNA synthetase alpha subunit (COG0016; EC 6.1.1.20): RHAB15C_RS02775 (WP_194845758.1, 340 aa)
- PheT, Phenylalanyl-tRNA synthetase beta subunit (COG0072; EC 6.1.1.20): RHAB15C_RS05495 (WP_220716033.1, 796 aa)
- ProS, Prolyl-tRNA synthetase (COG0442; EC 6.1.1.15): RHAB15C_RS01535 (WP_194845457.1, 504 aa)
- SerS, Seryl-tRNA synthetase (COG0172; EC 6.1.1.11): RHAB15C_RS03375 (WP_194845650.1, 417 aa)
- TrpS, Tryptophanyl-tRNA synthetase (COG0180; EC 6.1.1.2): RHAB15C_RS02590 (WP_194845788.1, 341 aa)
- TyrS, Tyrosyl-tRNA synthetase (COG0162; EC 6.1.1.1): RHAB15C_RS04285 (WP_246587523.1, 423 aa)
- ThrS, Threonyl-tRNA synthetase (COG0441; EC 6.1.1.3): RHAB15C_RS00085 (WP_194845853.1, 641 aa), RHAB15C_RS02755 (WP_194845761.1, 519 aa)
- ValS, Valyl-tRNA synthetase (COG0525; EC 6.1.1.9): RHAB15C_RS02570 (WP_194845792.1, 940 aa)
Not found in this genome: LysS (COG1384), SepRS (COG2024)
